RNA polymerase in Atlantibacter hermannii ATCC 33651

Genome GCF_008064855.1 (Gammaproteobacteria); 7 of 16 orthologous groups present.

- RpoB, DNA-directed RNA polymerase, beta subunit/140 kD subunit (COG0085): FV157_RS06775 (WP_002438623.1, 1342 aa)
- RpoC, DNA-directed RNA polymerase, beta' subunit/160 kD subunit (COG0086): FV157_RS06770 (WP_002438622.1, 1407 aa)
- RpoD, DNA-directed RNA polymerase, sigma subunit (sigma70/sigma32) (COG0568): FV157_RS03745 (WP_002434658.1, 330 aa), FV157_RS09370 (WP_002436543.1, 285 aa), FV157_RS11335 (WP_002438151.1, 614 aa)
- RpoE, DNA-directed RNA polymerase specialized sigma subunit, sigma24 family (COG1595): FV157_RS02970 (WP_002438107.1, 191 aa)
- RpoN, DNA-directed RNA polymerase specialized sigma subunit, sigma54 homolog (COG1508): FV157_RS05530 (WP_043866026.1, 477 aa)
- RpoZ, DNA-directed RNA polymerase, subunit K/omega (COG1758): FV157_RS07745 (WP_002436668.1, 91 aa)
- FliA, DNA-directed RNA polymerase specialized sigma subunit (COG1191): FV157_RS00590 (WP_148051503.1, 239 aa)
Not found in this genome: RpoA (COG0202), RpoE (COG3343), RpoEps (COG5503), RpoF (COG1460), RPB5 (COG2012), RPB7 (COG1095), RPB9 (COG1594), RPB11 (COG1761), RPC10 (COG1996)
